Organism: Rattus norvegicus (translated from human by orthology)
Evidence: text mining, prediction, high-throughput screens or automatic expansion of pathway diagrams; not curated as such by hand

Text-mined or predicted regulation:
1. Transcription factors without a cited paper, each regulates transcription of [this gene product]: Egr1, Foxa1, Gata2, Gata3 [PAZAR, DoRothEA confidence D]; Snapc4 [ReMap, DoRothEA confidence D]

Target: Ripply2
Identifier: D3ZRE0